Organism: Thalassobacillus cyri. Proteins placed by automatic annotation (unreviewed entries).

Member: glucose-1-phosphate adenylyltransferase (EC 2.7.7.27). Genes: glgC (SAMN05421743_103371, A0A1H3ZV14)
  alpha-D-glucose 1-phosphate + ATP + H(+) = ADP-alpha-D-glucose + diphosphate [RHEA:12120]
Member: starch synthase (EC 2.4.1.21). Genes: glgA (SAMN05421743_103369, A0A1H3ZU24)
  [(1->4)-alpha-D-glucosyl](n) + ADP-alpha-D-glucose = [(1->4)-alpha-D-glucosyl](n+1) + ADP + H(+) [RHEA:18189]
Other members. Genes: glgB (SAMN05421743_103372, A0A1H3ZV51)

Pathway: glycogen biosynthesis (glycan biosynthesis) in Thalassobacillus cyri.
